Pathway: Terpenoid backbone biosynthesis - Kazachstania africana
KEGG pathway kaf00900
Organism: Kazachstania africana (Eukaryotes > Fungi > Ascomycetes > Saccharomycetes)
Derived from the reference map by orthology, which does not show that the pathway is active here.
Class: Metabolism > Metabolism of terpenoids and polyketides

Terpenoids, also known as isoprenoids, are a large class of natural products consisting of isoprene (C5) units. There are two biosynthetic pathways, the mevalonate pathway and the non-mevalonate pathway or the MEP/DOXP pathway, for the terpenoid building blocks: isopentenyl diphosphate (IPP) and dimethylallyl diphosphate (DMAPP). The action of prenyltransferases then generates higher-order building blocks: geranyl diphosphate (GPP), farsenyl diphosphate (FPP), and geranylgeranyl diphosphate (GGPP), which are the precursors of monoterpenoids (C10), sesquiterpenoids (C15), and diterpenoids (C20), respectively. Condensation of these building blocks gives rise to the precursors of sterols (C30) and carotenoids (C40). The MEP/DOXP pathway is absent in higher animals and fungi, but in green plants the MEP/DOXP and mevalonate pathways co-exist in separate cellular compartments. The MEP/DOXP pathway, operating in the plastids, is responsible for the formation of essential oil monoterpenes and linalyl acetate, some sesquiterpenes, diterpenes, and carotenoids and phytol. The mevalonate pathway, operating in the cytosol, gives rise to triterpenes, sterols, and most sesquiterpenes.

C5 isoprenoid biosynthesis, mevalonate pathway (module M00095, complete in this genome):
1) Acetyl-CoA <=> Acetoacetyl-CoA. 2 Acetyl-CoA <=> CoA + Acetoacetyl-CoA (R00238, EC 2.3.1.9). Catalysed by acetyl-CoA C-acetyltransferase: KAFR0H01560 (KAFR_0H01560).
2) Acetoacetyl-CoA + Acetyl-CoA => (S)-3-Hydroxy-3-methylglutaryl-CoA. (S)-3-Hydroxy-3-methylglutaryl-CoA + CoA <=> Acetyl-CoA + H2O + Acetoacetyl-CoA (R01978, EC 2.3.3.10). Catalysed by hydroxymethylglutaryl-CoA synthase: KAFR0L02060 (KAFR_0L02060).
3) (S)-3-Hydroxy-3-methylglutaryl-CoA => (R)-Mevalonate. (R)-Mevalonate + CoA + 2 NADP+ <=> (S)-3-Hydroxy-3-methylglutaryl-CoA + 2 NADPH + 2 H+ (R02082, EC 1.1.1.34). Catalysed by hydroxymethylglutaryl-CoA reductase (NADPH): KAFR0E04250 (KAFR_0E04250), KAFR0I00290 (KAFR_0I00290).
4) (R)-Mevalonate => (R)-5-Phosphomevalonate. ATP + (R)-Mevalonate <=> ADP + (R)-5-Phosphomevalonate (R02245, EC 2.7.1.36). Catalysed by mevalonate kinase: KAFR0B03180 (KAFR_0B03180).
5) (R)-5-Phosphomevalonate => (R)-5-Diphosphomevalonate. ATP + (R)-5-Phosphomevalonate <=> ADP + (R)-5-Diphosphomevalonate (R03245, EC 2.7.4.2). Catalysed by phosphomevalonate kinase: KAFR0B03290 (KAFR_0B03290).
6) (R)-5-Diphosphomevalonate => Isopentenyl diphosphate. ATP + (R)-5-Diphosphomevalonate <=> ADP + Orthophosphate + Isopentenyl diphosphate + CO2 (R01121, EC 4.1.1.33). Catalysed by diphosphomevalonate decarboxylase: KAFR0C04730 (KAFR_0C04730).
7) Isopentenyl diphosphate <=> Dimethylallyl diphosphate (R01123, EC 5.3.3.2). Catalysed by isopentenyl-diphosphate Delta-isomerase: KAFR0H02800 (KAFR_0H02800).

C10-C20 isoprenoid biosynthesis, non-plant eukaryotes (module M00367, complete in this genome):
1) Dimethylallyl diphosphate + Isopentenyl diphosphate => Geranyl diphosphate. Dimethylallyl diphosphate + Isopentenyl diphosphate <=> Diphosphate + Geranyl diphosphate (R01658, EC 2.5.1.1). Catalysed by farnesyl diphosphate synthase: KAFR0G00430 (KAFR_0G00430); geranylgeranyl diphosphate synthase, type III: KAFR0E00960 (KAFR_0E00960).
2) Geranyl diphosphate + Isopentenyl diphosphate => trans,trans-Farnesyl diphosphate. Geranyl diphosphate + Isopentenyl diphosphate <=> Diphosphate + trans,trans-Farnesyl diphosphate (R02003, EC 2.5.1.10). Catalysed by farnesyl diphosphate synthase: KAFR0G00430; geranylgeranyl diphosphate synthase, type III: KAFR0E00960.
3) trans,trans-Farnesyl diphosphate + Isopentenyl diphosphate => Geranylgeranyl diphosphate. trans,trans-Farnesyl diphosphate + Isopentenyl diphosphate <=> Diphosphate + Geranylgeranyl diphosphate (R02061, EC 2.5.1.29). Catalysed by geranylgeranyl diphosphate synthase, type III: KAFR0E00960.

Further reactions:
trans,trans-Farnesyl diphosphate => ditrans,polycis-Polyprenyl diphosphate. trans,trans-Farnesyl diphosphate + n Isopentenyl diphosphate <=> ditrans,polycis-Polyprenyl diphosphate + n Diphosphate (R05556, EC 2.5.1.87). Catalysed by ditrans,polycis-polyprenyl diphosphate synthase: KAFR0A00610 (KAFR_0A00610), KAFR0F02540 (KAFR_0F02540); dehydrodolichyl diphosphate syntase complex subunit NUS1: KAFR0L01300 (KAFR_0L01300).
trans,trans-Farnesyl diphosphate => all-trans-Hexaprenyl diphosphate. trans,trans-Farnesyl diphosphate + 3 Isopentenyl diphosphate <=> all-trans-Hexaprenyl diphosphate + 3 Diphosphate (R09245, EC 2.5.1.83). Catalysed by hexaprenyl diphosphate synthase: KAFR0F02550 (KAFR_0F02550).
trans,trans-Farnesyl diphosphate => S-Farnesyl protein. trans,trans-Farnesyl diphosphate + Protein-cysteine <=> S-Farnesyl protein + Diphosphate (R09844, EC 2.5.1.58). Catalysed by protein farnesyltransferase subunit beta: KAFR0A06950 (KAFR_0A06950); protein farnesyltransferase/geranylgeranyltransferase type-1 subunit alpha: KAFR0C03850 (KAFR_0C03850).
S-Farnesyl protein => Protein C-terminal S-farnesyl-L-cysteine. S-Farnesyl protein + H2O <=> Protein C-terminal S-farnesyl-L-cysteine + Peptide (R09845, EC 3.4.24.84). Catalysed by STE24 endopeptidase: KAFR0A03260 (KAFR_0A03260); intramembrane prenyl-peptidase: KAFR0B03870 (KAFR_0B03870).
Protein C-terminal S-farnesyl-L-cysteine => Protein C-terminal S-farnesyl-L-cysteine methyl ester. S-Adenosyl-L-methionine + Protein C-terminal S-farnesyl-L-cysteine <=> S-Adenosyl-L-homocysteine + Protein C-terminal S-farnesyl-L-cysteine methyl ester (R04496, EC 2.1.1.100). Catalysed by protein-S-isoprenylcysteine O-methyltransferase: KAFR0E03400 (KAFR_0E03400).
Geranylgeranyl diphosphate => all-trans-Hexaprenyl diphosphate. Geranylgeranyl diphosphate + 2 Isopentenyl diphosphate <=> all-trans-Hexaprenyl diphosphate + 2 Diphosphate (R09246, EC 2.5.1.82). Catalysed by hexaprenyl diphosphate synthase: KAFR0F02550.

Compounds on the reference map, across all species:
Pyruvate; Acetyl-CoA; D-Glyceraldehyde 3-phosphate; Isopentenyl diphosphate; Dimethylallyl diphosphate; Acetoacetyl-CoA; Geranyl diphosphate; Geranylgeranyl diphosphate; (S)-3-Hydroxy-3-methylglutaryl-CoA; (R)-Mevalonate; trans,trans-Farnesyl diphosphate; (R)-5-Phosphomevalonate; (2E,6E)-Farnesol; (R)-5-Diphosphomevalonate; all-trans-Hexaprenyl diphosphate; cis-1,4-Polyisoprene; 2-trans,6-trans-Farnesal; all-trans-Nonaprenyl diphosphate; all-trans-Octaprenyl diphosphate; all-trans-Heptaprenyl diphosphate; Protein C-terminal S-farnesyl-L-cysteine; di-trans,poly-cis-Undecaprenyl diphosphate; Protein C-terminal S-farnesyl-L-cysteine methyl ester; Phytyl diphosphate; ditrans,polycis-Polyprenyl diphosphate; Polyprenol; 2-C-Methyl-D-erythritol 4-phosphate; 4-(Cytidine 5'-diphospho)-2-C-methyl-D-erythritol; 2-Phospho-4-(cytidine 5'-diphospho)-2-C-methyl-D-erythritol; 1-Deoxy-D-xylulose 5-phosphate; 2-C-Methyl-D-erythritol 2,4-cyclodiphosphate; 1-Hydroxy-2-methyl-2-butenyl 4-diphosphate; Isoprene; 2-cis,6-trans-Farnesyl diphosphate; all-trans-Decaprenyl diphosphate; trans,octacis-Decaprenyl diphosphate; Farnesylcysteine; 2-cis,6-cis-Farnesyl diphosphate; tritrans,heptacis-Undecaprenyl diphosphate; trans,polycis-Polyprenyl diphosphate; S-Farnesyl protein; trans,trans-Farnesyl phosphate; Isopentenyl phosphate; (R)-Mevalonate 3-phosphate; (R)-Mevalonate 3,5-bisphosphate; trans-Anhydromevalonate 5-phosphate

Modules complete in this genome:
C10-C20 isoprenoid biosynthesis, non-plant eukaryotes (M00367)
C5 isoprenoid biosynthesis, mevalonate pathway (M00095)

Related pathways:
Glycolysis / Gluconeogenesis; Steroid biosynthesis; Ubiquinone and other terpenoid-quinone biosynthesis; Cysteine and methionine metabolism; N-Glycan biosynthesis; Sesquiterpenoid and triterpenoid biosynthesis
